MapMan bin: Photosynthesis > photophosphorylation > photosystem II > assembly > assembly factor (HCF243)
Species: Punica granatum
Database: MapMan bin assignment (PLAZA 5.0)
Identifier: 1.1.1.3.6
Parent bin: Photosynthesis > photophosphorylation > photosystem II > assembly

Genes assigned to this bin (1):
- PGR083G2344
